Pathway: C5-Branched dibasic acid metabolism - Thermaerobacter marianensis
KEGG pathway tmr00660
Organism: Thermaerobacter marianensis (Prokaryotes > Bacteria > Clostridia > Thermaerobacter)
The steps and any description are KEGG's general ones. This genome's genes are matched to them by orthology.
Class: Metabolism > Carbohydrate metabolism

## Isoleucine biosynthesis, pyruvate => 2-oxobutanoate (module M00535, partly present)
(1) Pyruvate => (R)-2-Methylmalate. Reaction R07399. No gene is listed for this step.
(2) (R)-2-Methylmalate <=> 2-Methylmaleate. (R)-2-Methylmalate <=> 2-Methylmaleate + H2O (R03896, EC 4.2.1.35). Catalysed by 3-isopropylmalate/(R)-2-methylmalate dehydratase large subunit: Tmar_1774; 3-isopropylmalate/(R)-2-methylmalate dehydratase small subunit: Tmar_1775.
(3) 2-Methylmaleate <=> D-erythro-3-Methylmalate. 2-Methylmaleate + H2O <=> D-erythro-3-Methylmalate (R03898, EC 4.2.1.35). Catalysed by 3-isopropylmalate/(R)-2-methylmalate dehydratase large subunit: Tmar_1774; 3-isopropylmalate/(R)-2-methylmalate dehydratase small subunit: Tmar_1775.
(4) D-erythro-3-Methylmalate <=> 2-Oxobutanoate. 2-Oxobutanoate + CO2 + NADH + H+ <=> D-erythro-3-Methylmalate + NAD+ (R00994, EC 1.1.1.85). Catalysed by 3-isopropylmalate dehydrogenase: Tmar_1776.

## Further reactions
Pyruvate => (S)-2-Acetolactate. (S)-2-Acetolactate + CO2 <=> 2 Pyruvate (R00226, EC 2.2.1.6). Catalysed by acetolactate synthase I/II/III large subunit: Tmar_1778, Tmar_1869; acetolactate synthase I/III small subunit: Tmar_1771.
Itaconate <=> Itaconyl-CoA. ATP + Itaconate + CoA <=> ADP + Orthophosphate + Itaconyl-CoA (R02404, EC 6.2.1.5). Catalysed by succinyl-CoA synthetase alpha subunit: Tmar_1265; succinyl-CoA synthetase beta subunit: Tmar_1266.
